Monobactam biosynthesis - Abiotrophia defectiva
KEGG pathway adc00261
Organism: Abiotrophia defectiva (Prokaryotes > Bacteria > Bacilli > Abiotrophia)
The steps and any description are KEGG's general ones. This genome's genes are matched to them by orthology.
Only part of this genome's gene assignments is listed here.
Class: Metabolism > Biosynthesis of other secondary metabolites

Reactions:
* L-Aspartate => 4-Phospho-L-aspartate. ATP + L-Aspartate <=> ADP + 4-Phospho-L-aspartate (R00480, EC 2.7.2.4). Catalysed by aspartate kinase: FOC79_05900.

Other genes on the map:
* FOC79_00690: aspartate-semialdehyde dehydrogenase [K00133; EC 1.2.1.11]
